Organism: Secundilactobacillus malefermentans. Proteins placed by automatic annotation (unreviewed entries).

Sub-pathway: phenylpyruvate from prephenate
Step 1 of 1: prephenate dehydratase (EC 4.2.1.51). Genes: C5L31_000510 (A0A4R5NQ86)
  prephenate + H(+) = 3-phenylpyruvate + CO2 + H2O [RHEA:21648]

Pathway: L-phenylalanine biosynthesis (amino-acid biosynthesis) in Secundilactobacillus malefermentans.
